L-arginine degradation via AST pathway in Buttiauxella noackiae ATCC 51607

Class: Amino-acid degradation. Proteins placed by automatic annotation (unreviewed entries).

Sub-pathway: L-glutamate and succinate from L-arginine
Step 1 of 5: arginine N-succinyltransferase (EC 2.3.1.109). Genes: astA (M979_0882, A0A1B7HXI7)
  succinyl-CoA + L-arginine = N(2)-succinyl-L-arginine + CoA + H(+) [RHEA:15185]
Step 2 of 5: N-succinylarginine dihydrolase (EC 3.5.3.23). Genes: astB (M979_0884, A0A1B7HXG9)
  N(2)-succinyl-L-arginine + 2 H2O + 2 H(+) = N(2)-succinyl-L-ornithine + 2 NH4(+) + CO2 [RHEA:19533]
Step 4 of 5: succinylglutamate-semialdehyde dehydrogenase (EC 1.2.1.71). Genes: astD (M979_0883, A0A1B7HXI2)
  N-succinyl-L-glutamate 5-semialdehyde + NAD(+) + H2O = N-succinyl-L-glutamate + NADH + 2 H(+) [RHEA:10812]
Step 5 of 5: succinylglutamate desuccinylase (EC 3.5.1.96). Genes: astE (M979_0885, A0A1B7HXK1)
  N-succinyl-L-glutamate + H2O = L-glutamate + succinate [RHEA:15169]
